A KEGG organism pathway
Organism: Thermus aquaticus (Prokaryotes > Bacteria > Deinococcota > Thermus)
The steps and any description are KEGG's general ones. This genome's genes are matched to them by orthology.

Reaction sequence 1 (genes listed for only part of it)
1. Sulfur-carrier protein => Adenylyl-[sulfur-carrier protein]. Reaction R07459. No gene is listed for this step.
2. Adenylyl-[sulfur-carrier protein] => Thiocarboxy-[sulfur-carrier protein]. [Enzyme]-S-sulfanylcysteine + Adenylyl-[sulfur-carrier protein] + Reduced acceptor <=> AMP + Thiocarboxy-[sulfur-carrier protein] + [Enzyme]-cysteine + Acceptor (R07461, EC 2.8.1.4). Catalysed by tRNA uracil 4-sulfurtransferase: TO73_2185.
3. New starting compound: Glycine => Iminoglycine. Glycine + Oxygen <=> Iminoglycine + Hydrogen peroxide (R07463, EC 1.4.3.19). Catalysed by glycine oxidase: TO73_0887.
4. 1-Deoxy-D-xylulose 5-phosphate + Iminoglycine + Thiocarboxy-[sulfur-carrier protein] => 2-[(2R,5Z)-2-Carboxy-4-methylthiazol-5(2H)-ylidene]ethyl phosphate. 1-Deoxy-D-xylulose 5-phosphate + Iminoglycine + Thiocarboxy-[sulfur-carrier protein] <=> 2-[(2R,5Z)-2-Carboxy-4-methylthiazol-5(2H)-ylidene]ethyl phosphate + Sulfur-carrier protein + 2 H2O (R10247, EC 2.8.1.10). Catalysed by thiazole synthase: TO73_0886.
5. 2-[(2R,5Z)-2-Carboxy-4-methylthiazol-5(2H)-ylidene]ethyl phosphate => 2-(2-Carboxy-4-methylthiazol-5-yl)ethyl phosphate. Reaction R09977. No gene is listed for this step.
6. New starting compound: Aminoimidazole ribotide => 4-Amino-2-methyl-5-(phosphooxymethyl)pyrimidine. Aminoimidazole ribotide + S-Adenosyl-L-methionine <=> 4-Amino-2-methyl-5-(phosphooxymethyl)pyrimidine + 5'-Deoxyadenosine + L-Methionine + Formate + CO (R03472, EC 4.1.99.17). Catalysed by phosphomethylpyrimidine synthase: TO73_0888.
7. 4-Amino-2-methyl-5-(phosphooxymethyl)pyrimidine => 4-Amino-5-hydroxymethyl-2-methylpyrimidine diphosphate. ATP + 4-Amino-2-methyl-5-(phosphooxymethyl)pyrimidine <=> ADP + 4-Amino-5-hydroxymethyl-2-methylpyrimidine diphosphate (R04509, EC 2.7.4.7). Catalysed by hydroxymethylpyrimidine/phosphomethylpyrimidine kinase: TO73_0889.
8. 4-Amino-5-hydroxymethyl-2-methylpyrimidine diphosphate + 2-(2-Carboxy-4-methylthiazol-5-yl)ethyl phosphate => Thiamin monophosphate. 4-Amino-5-hydroxymethyl-2-methylpyrimidine diphosphate + 2-(2-Carboxy-4-methylthiazol-5-yl)ethyl phosphate <=> Thiamin monophosphate + Diphosphate + CO2 (R10712, EC 2.5.1.3). Catalysed by thiamine-phosphate pyrophosphorylase: TO73_0884.
9. Thiamin monophosphate => Thiamin diphosphate. ATP + Thiamin monophosphate <=> ADP + Thiamin diphosphate (R00617, EC 2.7.4.16). Catalysed by thiamine-monophosphate kinase: TO73_1562.

Reaction sequence 2 (genes listed for only part of it)
1. 5-(2-Hydroxyethyl)-4-methylthiazole => 4-Methyl-5-(2-phosphooxyethyl)thiazole. Reaction R04448. No gene is listed for this step.
2. New starting compound: 4-Amino-5-hydroxymethyl-2-methylpyrimidine => 4-Amino-2-methyl-5-(phosphooxymethyl)pyrimidine. ATP + 4-Amino-5-hydroxymethyl-2-methylpyrimidine <=> ADP + 4-Amino-2-methyl-5-(phosphooxymethyl)pyrimidine (R03471, EC 2.7.1.49). Catalysed by hydroxymethylpyrimidine/phosphomethylpyrimidine kinase: TO73_0889.
3. 4-Amino-2-methyl-5-(phosphooxymethyl)pyrimidine => 4-Amino-5-hydroxymethyl-2-methylpyrimidine diphosphate. Reaction R04509 (TO73_0889), as in step 7 of reaction sequence 1.
4. 4-Amino-5-hydroxymethyl-2-methylpyrimidine diphosphate + 4-Methyl-5-(2-phosphooxyethyl)thiazole => Thiamin monophosphate. 4-Amino-5-hydroxymethyl-2-methylpyrimidine diphosphate + 4-Methyl-5-(2-phosphooxyethyl)thiazole <=> Diphosphate + Thiamin monophosphate (R03223, EC 2.5.1.3). Catalysed by thiamine-phosphate pyrophosphorylase: TO73_0884.

Further reactions
* Thiamin monophosphate => Thiamine. Thiamin monophosphate + H2O <=> Thiamine + Orthophosphate (R02135, EC 3.1.3.1). Catalysed by alkaline phosphatase: TO73_0950.
* Thiamine => Thiamin diphosphate. ATP + Thiamine <=> AMP + Thiamin diphosphate (R00619, EC 2.7.6.2). Catalysed by thiamine pyrophosphokinase: TO73_0510.
* Thiamin diphosphate => Thiamin triphosphate. Thiamin diphosphate + ADP <=> Thiamin triphosphate + AMP (R11319, EC 2.7.4.3). Catalysed by adenylate kinase: TO73_0397.
* N-Formyl-4-amino-5-aminomethyl-2-methylpyrimidine => 4-Amino-5-aminomethyl-2-methylpyrimidine. N-Formyl-4-amino-5-aminomethyl-2-methylpyrimidine + H2O <=> 4-Amino-5-aminomethyl-2-methylpyrimidine + Formate (R11313, EC 3.5.1.-). Catalysed by formylaminopyrimidine deformylase / aminopyrimidine aminohydrolase: TO73_0243.
* 4-Amino-5-aminomethyl-2-methylpyrimidine => 4-Amino-5-hydroxymethyl-2-methylpyrimidine. 4-Amino-5-aminomethyl-2-methylpyrimidine + H2O <=> 4-Amino-5-hydroxymethyl-2-methylpyrimidine + Ammonia (R09993, EC 3.5.99.-). Catalysed by formylaminopyrimidine deformylase / aminopyrimidine aminohydrolase: TO73_0243.
* D-Glyceraldehyde 3-phosphate + Pyruvate => 1-Deoxy-D-xylulose 5-phosphate. Pyruvate + D-Glyceraldehyde 3-phosphate <=> 1-Deoxy-D-xylulose 5-phosphate + CO2 (R05636, EC 2.2.1.7). Catalysed by 1-deoxy-D-xylulose-5-phosphate synthase: TO73_0008.
* [Enzyme]-cysteine + L-Cysteine => [Enzyme]-S-sulfanylcysteine. [Enzyme]-cysteine + L-Cysteine <=> [Enzyme]-S-sulfanylcysteine + L-Alanine (R07460, EC 2.8.1.7). Catalysed by cysteine desulfurase: TO73_1546.

The pathway described above: Thiamine metabolism - Thermus aquaticus
KEGG pathway taq00730
Class: Metabolism > Metabolism of cofactors and vitamins
